L-arabinose degradation via L-ribulose in Thermogutta terrifontis

Class: Carbohydrate degradation. Proteins placed by automatic annotation (unreviewed entries).

Sub-pathway: D-xylulose 5-phosphate from L-arabinose (bacterial route)
Step 1 of 3: L-arabinose isomerase (EC 5.3.1.4). Genes: araA (THTE_1665, A0A286REA1)
  beta-L-arabinopyranose = L-ribulose [RHEA:14821]
Step 2 of 3: ribulokinase (EC 2.7.1.16). Genes: THTE_4340 (A0A286RLW8)
  L-ribulose + ATP = L-ribulose 5-phosphate + ADP + H(+) [RHEA:22072]
